Biosynthesis of various plant secondary metabolites - Flavobacterium kingsejongi
KEGG pathway fki00999
Organism: Flavobacterium kingsejongi (Prokaryotes > Bacteria > Bacteroidota > Flavobacterium)
Genes are placed on KEGG's reference pathway by orthology. The organism may not use every step.
Class: Metabolism > Biosynthesis of other secondary metabolites

Reactions
* L-Methionine => S-Adenosyl-L-methionine. Orthophosphate + Diphosphate + S-Adenosyl-L-methionine <=> ATP + L-Methionine + H2O (R00177, EC 2.5.1.6). Catalysed by S-adenosylmethionine synthetase: FK004_07880.
* cis-beta-D-Glucosyl-2-hydroxycinnamate => cis-2-Hydroxycinnamate. cis-beta-D-Glucosyl-2-hydroxycinnamate + H2O <=> cis-2-Hydroxycinnamate + D-Glucose (R04998, EC 3.2.1.21). Catalysed by beta-glucosidase: FK004_17295, FK004_12425, FK004_12435, FK004_15385, FK004_16565, FK004_16650.
